ecModel_batch (Yeast-Species-GEMs, ec_Eremothecium_sinecaudum_GEM): Steroid biosynthesis (part 2 of 2)
Organism: Eremothecium sinecaudum
225 reactions and 19 genes.

118. TAG lipase (1-16:0, 2-18:1, 3-18:0), lipid particle (arm)
   triglyceride (1-16:0, 2-18:1, 3-18:0) + H2O => pmet_r_3282  (lipid particle)
   Genes: LDH1 or TGL4 or TGL3 or TGL5

119. TAG lipase (1-16:0, 2-18:1, 3-18:0), lipid particle (No1)
   4.3862e-09 prot_A0A120K287 [cytoplasm] + pmet_r_3282 [lipid particle] => H+ [lipid particle] + stearate [lipid particle] + diglyceride (1-16:0, 2-18:1) [lipid particle]
   Genes: LDH1

120. TAG lipase (1-16:0, 2-18:1, 3-18:0), lipid particle (No2)
   4.3862e-09 prot_A0A0X8HT89 [cytoplasm] + pmet_r_3282 [lipid particle] => H+ [lipid particle] + stearate [lipid particle] + diglyceride (1-16:0, 2-18:1) [lipid particle]
   Genes: TGL4

121. TAG lipase (1-16:0, 2-18:1, 3-18:0), lipid particle (No3)
   4.3862e-09 prot_A0A0X8HV47 [cytoplasm] + pmet_r_3282 [lipid particle] => H+ [lipid particle] + stearate [lipid particle] + diglyceride (1-16:0, 2-18:1) [lipid particle]
   Genes: TGL3

122. TAG lipase (1-16:0, 2-18:1, 3-18:1), lipid particle (arm)
   triglyceride (1-16:0, 2-18:1, 3-18:1) + H2O => pmet_r_3283  (lipid particle)
   Genes: LDH1 or TGL4 or TGL3 or TGL5

123. TAG lipase (1-16:0, 2-18:1, 3-18:1), lipid particle (No1)
   4.3862e-09 prot_A0A120K287 [cytoplasm] + pmet_r_3283 [lipid particle] => H+ [lipid particle] + oleate [lipid particle] + diglyceride (1-16:0, 2-18:1) [lipid particle]
   Genes: LDH1

124. TAG lipase (1-16:0, 2-18:1, 3-18:1), lipid particle (No2)
   4.3862e-09 prot_A0A0X8HT89 [cytoplasm] + pmet_r_3283 [lipid particle] => H+ [lipid particle] + oleate [lipid particle] + diglyceride (1-16:0, 2-18:1) [lipid particle]
   Genes: TGL4

125. TAG lipase (1-16:0, 2-18:1, 3-18:1), lipid particle (No3)
   4.3862e-09 prot_A0A0X8HV47 [cytoplasm] + pmet_r_3283 [lipid particle] => H+ [lipid particle] + oleate [lipid particle] + diglyceride (1-16:0, 2-18:1) [lipid particle]
   Genes: TGL3

126. TAG lipase (1-16:1, 2-18:1, 3-16:0), lipid particle (arm)
   triglyceride (1-16:1, 2-18:1, 3-16:0) + H2O => pmet_r_3284  (lipid particle)
   Genes: LDH1 or TGL4 or TGL3 or TGL5

127. TAG lipase (1-16:1, 2-18:1, 3-16:0), lipid particle (No1)
   4.3862e-09 prot_A0A120K287 [cytoplasm] + pmet_r_3284 [lipid particle] => H+ [lipid particle] + palmitate [lipid particle] + diglyceride (1-16:1, 2-18:1) [lipid particle]
   Genes: LDH1

128. TAG lipase (1-16:1, 2-18:1, 3-16:0), lipid particle (No2)
   4.3862e-09 prot_A0A0X8HT89 [cytoplasm] + pmet_r_3284 [lipid particle] => H+ [lipid particle] + palmitate [lipid particle] + diglyceride (1-16:1, 2-18:1) [lipid particle]
   Genes: TGL4

129. TAG lipase (1-16:1, 2-18:1, 3-16:0), lipid particle (No3)
   4.3862e-09 prot_A0A0X8HV47 [cytoplasm] + pmet_r_3284 [lipid particle] => H+ [lipid particle] + palmitate [lipid particle] + diglyceride (1-16:1, 2-18:1) [lipid particle]
   Genes: TGL3

130. TAG lipase (1-16:1, 2-18:1, 3-16:1), lipid particle (arm)
   triglyceride (1-16:1, 2-18:1, 3-16:1) + H2O => pmet_r_3285  (lipid particle)
   Genes: LDH1 or TGL4 or TGL3 or TGL5

131. TAG lipase (1-16:1, 2-18:1, 3-16:1), lipid particle (No1)
   4.3862e-09 prot_A0A120K287 [cytoplasm] + pmet_r_3285 [lipid particle] => H+ [lipid particle] + palmitoleate [lipid particle] + diglyceride (1-16:1, 2-18:1) [lipid particle]
   Genes: LDH1

132. TAG lipase (1-16:1, 2-18:1, 3-16:1), lipid particle (No2)
   4.3862e-09 prot_A0A0X8HT89 [cytoplasm] + pmet_r_3285 [lipid particle] => H+ [lipid particle] + palmitoleate [lipid particle] + diglyceride (1-16:1, 2-18:1) [lipid particle]
   Genes: TGL4

133. TAG lipase (1-16:1, 2-18:1, 3-16:1), lipid particle (No3)
   4.3862e-09 prot_A0A0X8HV47 [cytoplasm] + pmet_r_3285 [lipid particle] => H+ [lipid particle] + palmitoleate [lipid particle] + diglyceride (1-16:1, 2-18:1) [lipid particle]
   Genes: TGL3

134. TAG lipase (1-16:1, 2-18:1, 3-18:0), lipid particle (arm)
   triglyceride (1-16:1, 2-18:1, 3-18:0) + H2O => pmet_r_3286  (lipid particle)
   Genes: LDH1 or TGL4 or TGL3 or TGL5

135. TAG lipase (1-16:1, 2-18:1, 3-18:0), lipid particle (No1)
   4.3862e-09 prot_A0A120K287 [cytoplasm] + pmet_r_3286 [lipid particle] => H+ [lipid particle] + stearate [lipid particle] + diglyceride (1-16:1, 2-18:1) [lipid particle]
   Genes: LDH1

136. TAG lipase (1-16:1, 2-18:1, 3-18:0), lipid particle (No2)
   4.3862e-09 prot_A0A0X8HT89 [cytoplasm] + pmet_r_3286 [lipid particle] => H+ [lipid particle] + stearate [lipid particle] + diglyceride (1-16:1, 2-18:1) [lipid particle]
   Genes: TGL4

137. TAG lipase (1-16:1, 2-18:1, 3-18:0), lipid particle (No3)
   4.3862e-09 prot_A0A0X8HV47 [cytoplasm] + pmet_r_3286 [lipid particle] => H+ [lipid particle] + stearate [lipid particle] + diglyceride (1-16:1, 2-18:1) [lipid particle]
   Genes: TGL3

138. TAG lipase (1-16:1, 2-18:1, 3-18:1), lipid particle (arm)
   triglyceride (1-16:1, 2-18:1, 3-18:1) + H2O => pmet_r_3287  (lipid particle)
   Genes: LDH1 or TGL4 or TGL3 or TGL5

139. TAG lipase (1-16:1, 2-18:1, 3-18:1), lipid particle (No1)
   4.3862e-09 prot_A0A120K287 [cytoplasm] + pmet_r_3287 [lipid particle] => H+ [lipid particle] + oleate [lipid particle] + diglyceride (1-16:1, 2-18:1) [lipid particle]
   Genes: LDH1

140. TAG lipase (1-16:1, 2-18:1, 3-18:1), lipid particle (No2)
   4.3862e-09 prot_A0A0X8HT89 [cytoplasm] + pmet_r_3287 [lipid particle] => H+ [lipid particle] + oleate [lipid particle] + diglyceride (1-16:1, 2-18:1) [lipid particle]
   Genes: TGL4

141. TAG lipase (1-16:1, 2-18:1, 3-18:1), lipid particle (No3)
   4.3862e-09 prot_A0A0X8HV47 [cytoplasm] + pmet_r_3287 [lipid particle] => H+ [lipid particle] + oleate [lipid particle] + diglyceride (1-16:1, 2-18:1) [lipid particle]
   Genes: TGL3

142. TAG lipase (1-18:0, 2-18:1, 3-16:0), lipid particle (arm)
   triglyceride (1-18:0, 2-18:1, 3-16:0) + H2O => pmet_r_3288  (lipid particle)
   Genes: LDH1 or TGL4 or TGL3 or TGL5

143. TAG lipase (1-18:0, 2-18:1, 3-16:0), lipid particle (No1)
   4.3862e-09 prot_A0A120K287 [cytoplasm] + pmet_r_3288 [lipid particle] => H+ [lipid particle] + palmitate [lipid particle] + diglyceride (1-18:0, 2-18:1) [lipid particle]
   Genes: LDH1

144. TAG lipase (1-18:0, 2-18:1, 3-16:0), lipid particle (No2)
   4.3862e-09 prot_A0A0X8HT89 [cytoplasm] + pmet_r_3288 [lipid particle] => H+ [lipid particle] + palmitate [lipid particle] + diglyceride (1-18:0, 2-18:1) [lipid particle]
   Genes: TGL4

145. TAG lipase (1-18:0, 2-18:1, 3-16:0), lipid particle (No3)
   4.3862e-09 prot_A0A0X8HV47 [cytoplasm] + pmet_r_3288 [lipid particle] => H+ [lipid particle] + palmitate [lipid particle] + diglyceride (1-18:0, 2-18:1) [lipid particle]
   Genes: TGL3

146. TAG lipase (1-18:0, 2-18:1, 3-16:1), lipid particle (arm)
   triglyceride (1-18:0, 2-18:1, 3-16:1) + H2O => pmet_r_3289  (lipid particle)
   Genes: LDH1 or TGL4 or TGL3 or TGL5

147. TAG lipase (1-18:0, 2-18:1, 3-16:1), lipid particle (No1)
   4.3862e-09 prot_A0A120K287 [cytoplasm] + pmet_r_3289 [lipid particle] => H+ [lipid particle] + palmitoleate [lipid particle] + diglyceride (1-18:0, 2-18:1) [lipid particle]
   Genes: LDH1

148. TAG lipase (1-18:0, 2-18:1, 3-16:1), lipid particle (No2)
   4.3862e-09 prot_A0A0X8HT89 [cytoplasm] + pmet_r_3289 [lipid particle] => H+ [lipid particle] + palmitoleate [lipid particle] + diglyceride (1-18:0, 2-18:1) [lipid particle]
   Genes: TGL4

149. TAG lipase (1-18:0, 2-18:1, 3-16:1), lipid particle (No3)
   4.3862e-09 prot_A0A0X8HV47 [cytoplasm] + pmet_r_3289 [lipid particle] => H+ [lipid particle] + palmitoleate [lipid particle] + diglyceride (1-18:0, 2-18:1) [lipid particle]
   Genes: TGL3

150. TAG lipase (1-18:0, 2-18:1, 3-18:0), lipid particle (arm)
   triglyceride (1-18:0, 2-18:1, 3-18:0) + H2O => pmet_r_3290  (lipid particle)
   Genes: LDH1 or TGL4 or TGL3 or TGL5

151. TAG lipase (1-18:0, 2-18:1, 3-18:0), lipid particle (No1)
   4.3862e-09 prot_A0A120K287 [cytoplasm] + pmet_r_3290 [lipid particle] => H+ [lipid particle] + stearate [lipid particle] + diglyceride (1-18:0, 2-18:1) [lipid particle]
   Genes: LDH1

152. TAG lipase (1-18:0, 2-18:1, 3-18:0), lipid particle (No2)
   4.3862e-09 prot_A0A0X8HT89 [cytoplasm] + pmet_r_3290 [lipid particle] => H+ [lipid particle] + stearate [lipid particle] + diglyceride (1-18:0, 2-18:1) [lipid particle]
   Genes: TGL4

153. TAG lipase (1-18:0, 2-18:1, 3-18:0), lipid particle (No3)
   4.3862e-09 prot_A0A0X8HV47 [cytoplasm] + pmet_r_3290 [lipid particle] => H+ [lipid particle] + stearate [lipid particle] + diglyceride (1-18:0, 2-18:1) [lipid particle]
   Genes: TGL3

154. TAG lipase (1-18:0, 2-18:1, 3-18:1), lipid particle (arm)
   triglyceride (1-18:0, 2-18:1, 3-18:1) + H2O => pmet_r_3291  (lipid particle)
   Genes: LDH1 or TGL4 or TGL3 or TGL5

155. TAG lipase (1-18:0, 2-18:1, 3-18:1), lipid particle (No1)
   4.3862e-09 prot_A0A120K287 [cytoplasm] + pmet_r_3291 [lipid particle] => H+ [lipid particle] + oleate [lipid particle] + diglyceride (1-18:0, 2-18:1) [lipid particle]
   Genes: LDH1

156. TAG lipase (1-18:0, 2-18:1, 3-18:1), lipid particle (No2)
   4.3862e-09 prot_A0A0X8HT89 [cytoplasm] + pmet_r_3291 [lipid particle] => H+ [lipid particle] + oleate [lipid particle] + diglyceride (1-18:0, 2-18:1) [lipid particle]
   Genes: TGL4

157. TAG lipase (1-18:0, 2-18:1, 3-18:1), lipid particle (No3)
   4.3862e-09 prot_A0A0X8HV47 [cytoplasm] + pmet_r_3291 [lipid particle] => H+ [lipid particle] + oleate [lipid particle] + diglyceride (1-18:0, 2-18:1) [lipid particle]
   Genes: TGL3

158. TAG lipase (1-18:1, 2-18:1, 3-16:0), lipid particle (arm)
   triglyceride (1-18:1, 2-18:1, 3-16:0) + H2O => pmet_r_3292  (lipid particle)
   Genes: LDH1 or TGL4 or TGL3 or TGL5

159. TAG lipase (1-18:1, 2-18:1, 3-16:0), lipid particle (No1)
   4.3862e-09 prot_A0A120K287 [cytoplasm] + pmet_r_3292 [lipid particle] => H+ [lipid particle] + palmitate [lipid particle] + diglyceride (1-18:1, 2-18:1) [lipid particle]
   Genes: LDH1

160. TAG lipase (1-18:1, 2-18:1, 3-16:0), lipid particle (No2)
   4.3862e-09 prot_A0A0X8HT89 [cytoplasm] + pmet_r_3292 [lipid particle] => H+ [lipid particle] + palmitate [lipid particle] + diglyceride (1-18:1, 2-18:1) [lipid particle]
   Genes: TGL4

161. TAG lipase (1-18:1, 2-18:1, 3-16:0), lipid particle (No3)
   4.3862e-09 prot_A0A0X8HV47 [cytoplasm] + pmet_r_3292 [lipid particle] => H+ [lipid particle] + palmitate [lipid particle] + diglyceride (1-18:1, 2-18:1) [lipid particle]
   Genes: TGL3

162. TAG lipase (1-18:1, 2-18:1, 3-16:1), lipid particle (arm)
   triglyceride (1-18:1, 2-18:1, 3-16:1) + H2O => pmet_r_3293  (lipid particle)
   Genes: LDH1 or TGL4 or TGL3 or TGL5

163. TAG lipase (1-18:1, 2-18:1, 3-16:1), lipid particle (No1)
   4.3862e-09 prot_A0A120K287 [cytoplasm] + pmet_r_3293 [lipid particle] => H+ [lipid particle] + palmitoleate [lipid particle] + diglyceride (1-18:1, 2-18:1) [lipid particle]
   Genes: LDH1

164. TAG lipase (1-18:1, 2-18:1, 3-16:1), lipid particle (No2)
   4.3862e-09 prot_A0A0X8HT89 [cytoplasm] + pmet_r_3293 [lipid particle] => H+ [lipid particle] + palmitoleate [lipid particle] + diglyceride (1-18:1, 2-18:1) [lipid particle]
   Genes: TGL4

165. TAG lipase (1-18:1, 2-18:1, 3-16:1), lipid particle (No3)
   4.3862e-09 prot_A0A0X8HV47 [cytoplasm] + pmet_r_3293 [lipid particle] => H+ [lipid particle] + palmitoleate [lipid particle] + diglyceride (1-18:1, 2-18:1) [lipid particle]
   Genes: TGL3

166. TAG lipase (1-18:1, 2-18:1, 3-18:0), lipid particle (arm)
   triglyceride (1-18:1, 2-18:1, 3-18:0) + H2O => pmet_r_3294  (lipid particle)
   Genes: LDH1 or TGL4 or TGL3 or TGL5

167. TAG lipase (1-18:1, 2-18:1, 3-18:0), lipid particle (No1)
   4.3862e-09 prot_A0A120K287 [cytoplasm] + pmet_r_3294 [lipid particle] => H+ [lipid particle] + stearate [lipid particle] + diglyceride (1-18:1, 2-18:1) [lipid particle]
   Genes: LDH1

168. TAG lipase (1-18:1, 2-18:1, 3-18:0), lipid particle (No2)
   4.3862e-09 prot_A0A0X8HT89 [cytoplasm] + pmet_r_3294 [lipid particle] => H+ [lipid particle] + stearate [lipid particle] + diglyceride (1-18:1, 2-18:1) [lipid particle]
   Genes: TGL4

169. TAG lipase (1-18:1, 2-18:1, 3-18:0), lipid particle (No3)
   4.3862e-09 prot_A0A0X8HV47 [cytoplasm] + pmet_r_3294 [lipid particle] => H+ [lipid particle] + stearate [lipid particle] + diglyceride (1-18:1, 2-18:1) [lipid particle]
   Genes: TGL3

170. TAG lipase (1-18:1, 2-18:1, 3-18:1), lipid particle (arm)
   triglyceride (1-18:1, 2-18:1, 3-18:1) + H2O => pmet_r_3295  (lipid particle)
   Genes: LDH1 or TGL4 or TGL3 or TGL5

171. TAG lipase (1-18:1, 2-18:1, 3-18:1), lipid particle (No1)
   4.3862e-09 prot_A0A120K287 [cytoplasm] + pmet_r_3295 [lipid particle] => H+ [lipid particle] + oleate [lipid particle] + diglyceride (1-18:1, 2-18:1) [lipid particle]
   Genes: LDH1

172. TAG lipase (1-18:1, 2-18:1, 3-18:1), lipid particle (No2)
   4.3862e-09 prot_A0A0X8HT89 [cytoplasm] + pmet_r_3295 [lipid particle] => H+ [lipid particle] + oleate [lipid particle] + diglyceride (1-18:1, 2-18:1) [lipid particle]
   Genes: TGL4

173. TAG lipase (1-18:1, 2-18:1, 3-18:1), lipid particle (No3)
   4.3862e-09 prot_A0A0X8HV47 [cytoplasm] + pmet_r_3295 [lipid particle] => H+ [lipid particle] + oleate [lipid particle] + diglyceride (1-18:1, 2-18:1) [lipid particle]
   Genes: TGL3

174. PC phospholipase A2 (1-16:0, 2-16:1), lipid particle (No1)
   H2O [lipid particle] + phosphatidylcholine (1-16:0, 2-16:1) [lipid particle] + 4.3862e-09 prot_A0A0X8HT89 [cytoplasm] => H+ [lipid particle] + palmitoleate [lipid particle] + 1-acylglycerophosphocholine (16:0) [lipid particle]
   Genes: TGL4

175. PC phospholipase A2 (1-16:1, 2-16:1), lipid particle (No1)
   H2O [lipid particle] + phosphatidylcholine (1-16:1, 2-16:1) [lipid particle] + 4.3862e-09 prot_A0A0X8HT89 [cytoplasm] => H+ [lipid particle] + palmitoleate [lipid particle] + 1-acylglycerophosphocholine (16:1) [lipid particle]
   Genes: TGL4

176. PC phospholipase A2 (1-18:0, 2-16:1), lipid particle (No1)
   H2O [lipid particle] + phosphatidylcholine (1-18:0, 2-16:1) [lipid particle] + 4.3862e-09 prot_A0A0X8HT89 [cytoplasm] => H+ [lipid particle] + palmitoleate [lipid particle] + 1-acylglycerophosphocholine (18:0) [lipid particle]
   Genes: TGL4

177. PC phospholipase A2 (1-18:1, 2-16:1), lipid particle (No1)
   H2O [lipid particle] + phosphatidylcholine (1-18:1, 2-16:1) [lipid particle] + 4.3862e-09 prot_A0A0X8HT89 [cytoplasm] => H+ [lipid particle] + palmitoleate [lipid particle] + 1-acylglycerophosphocholine (18:1) [lipid particle]
   Genes: TGL4

178. PC phospholipase A2 (1-16:0, 2-18:1), lipid particle (No1)
   H2O [lipid particle] + phosphatidylcholine (1-16:0, 2-18:1) [lipid particle] + 4.3862e-09 prot_A0A0X8HT89 [cytoplasm] => H+ [lipid particle] + oleate [lipid particle] + 1-acylglycerophosphocholine (16:0) [lipid particle]
   Genes: TGL4

179. PC phospholipase A2 (1-16:1, 2-18:1), lipid particle (No1)
   H2O [lipid particle] + phosphatidylcholine (1-16:1, 2-18:1) [lipid particle] + 4.3862e-09 prot_A0A0X8HT89 [cytoplasm] => H+ [lipid particle] + oleate [lipid particle] + 1-acylglycerophosphocholine (16:1) [lipid particle]
   Genes: TGL4

180. PC phospholipase A2 (1-18:0, 2-18:1), lipid particle (No1)
   H2O [lipid particle] + phosphatidylcholine (1-18:0, 2-18:1) [lipid particle] + 4.3862e-09 prot_A0A0X8HT89 [cytoplasm] => H+ [lipid particle] + oleate [lipid particle] + 1-acylglycerophosphocholine (18:0) [lipid particle]
   Genes: TGL4

181. PC phospholipase A2 (1-18:1, 2-18:1), lipid particle (No1)
   H2O [lipid particle] + phosphatidylcholine (1-18:1, 2-18:1) [lipid particle] + 4.3862e-09 prot_A0A0X8HT89 [cytoplasm] => H+ [lipid particle] + oleate [lipid particle] + 1-acylglycerophosphocholine (18:1) [lipid particle]
   Genes: TGL4

182. PE phospholipase A2 (1-16:0, 2-16:1), lipid particle (No1)
   H2O [lipid particle] + phosphatidylethanolamine (1-16:0, 2-16:1) [lipid particle] + 4.3862e-09 prot_A0A0X8HT89 [cytoplasm] => H+ [lipid particle] + palmitoleate [lipid particle] + 1-acylglycerophosphoethanolamine (16:0) [lipid particle]
   Genes: TGL4

183. PE phospholipase A2 (1-16:1, 2-16:1), lipid particle (No1)
   H2O [lipid particle] + phosphatidylethanolamine (1-16:1, 2-16:1) [lipid particle] + 4.3862e-09 prot_A0A0X8HT89 [cytoplasm] => H+ [lipid particle] + palmitoleate [lipid particle] + 1-acylglycerophosphoethanolamine (16:1) [lipid particle]
   Genes: TGL4

184. PE phospholipase A2 (1-18:0, 2-16:1), lipid particle (No1)
   H2O [lipid particle] + phosphatidylethanolamine (1-18:0, 2-16:1) [lipid particle] + 4.3862e-09 prot_A0A0X8HT89 [cytoplasm] => H+ [lipid particle] + palmitoleate [lipid particle] + 1-acylglycerophosphoethanolamine (18:0) [lipid particle]
   Genes: TGL4

185. PE phospholipase A2 (1-18:1, 2-16:1), lipid particle (No1)
   H2O [lipid particle] + phosphatidylethanolamine (1-18:1, 2-16:1) [lipid particle] + 4.3862e-09 prot_A0A0X8HT89 [cytoplasm] => H+ [lipid particle] + palmitoleate [lipid particle] + 1-acylglycerophosphoethanolamine (18:1) [lipid particle]
   Genes: TGL4

186. PE phospholipase A2 (1-16:0, 2-18:1), lipid particle (No1)
   H2O [lipid particle] + phosphatidylethanolamine (1-16:0, 2-18:1) [lipid particle] + 4.3862e-09 prot_A0A0X8HT89 [cytoplasm] => H+ [lipid particle] + oleate [lipid particle] + 1-acylglycerophosphoethanolamine (16:0) [lipid particle]
   Genes: TGL4

187. PE phospholipase A2 (1-16:1, 2-18:1), lipid particle (No1)
   H2O [lipid particle] + phosphatidylethanolamine (1-16:1, 2-18:1) [lipid particle] + 4.3862e-09 prot_A0A0X8HT89 [cytoplasm] => H+ [lipid particle] + oleate [lipid particle] + 1-acylglycerophosphoethanolamine (16:1) [lipid particle]
   Genes: TGL4

188. PE phospholipase A2 (1-18:0, 2-18:1), lipid particle (No1)
   H2O [lipid particle] + phosphatidylethanolamine (1-18:0, 2-18:1) [lipid particle] + 4.3862e-09 prot_A0A0X8HT89 [cytoplasm] => H+ [lipid particle] + oleate [lipid particle] + 1-acylglycerophosphoethanolamine (18:0) [lipid particle]
   Genes: TGL4

189. PE phospholipase A2 (1-18:1, 2-18:1), lipid particle (No1)
   H2O [lipid particle] + phosphatidylethanolamine (1-18:1, 2-18:1) [lipid particle] + 4.3862e-09 prot_A0A0X8HT89 [cytoplasm] => H+ [lipid particle] + oleate [lipid particle] + 1-acylglycerophosphoethanolamine (18:1) [lipid particle]
   Genes: TGL4

190. acyl-CoA:sterol acyltransferase (oleoyl-CoA:episterol), ER membrane, EC 2.3.1.26
   oleoyl-CoA + episterol => CoA + episteryl oleate  (endoplasmic reticulum membrane)
   Genes: ARE1

191. acyl-CoA:sterol acyltransferase (oleoyl-CoA:episterol), ER membrane (reversible), EC 2.3.1.26
   CoA + episteryl oleate => oleoyl-CoA + episterol  (endoplasmic reticulum membrane)
   Genes: ARE1

192. acyl-CoA:sterol acyltransferase (oleoyl-CoA:ergosterol), ER membrane, EC 2.3.1.26
   oleoyl-CoA + ergosterol => CoA + ergosteryl oleate  (endoplasmic reticulum membrane)
   Genes: ARE1 or AW171_hschr53414

193. acyl-CoA:sterol acyltransferase (oleoyl-CoA:ergosterol), ER membrane (reversible), EC 2.3.1.26
   CoA + ergosteryl oleate => oleoyl-CoA + ergosterol  (endoplasmic reticulum membrane)
   Genes: ARE1 or AW171_hschr53414

194. acyl-CoA:sterol acyltransferase (oleoyl-CoA:fecosterol), ER membrane, EC 2.3.1.26
   oleoyl-CoA + fecosterol => CoA + fecosteryl oleate  (endoplasmic reticulum membrane)
   Genes: ARE1

195. acyl-CoA:sterol acyltransferase (oleoyl-CoA:fecosterol), ER membrane (reversible), EC 2.3.1.26
   CoA + fecosteryl oleate => oleoyl-CoA + fecosterol  (endoplasmic reticulum membrane)
   Genes: ARE1

196. acyl-CoA:sterol acyltransferase (oleoyl-CoA:lanosterol), ER membrane, EC 2.3.1.26
   oleoyl-CoA + lanosterol => CoA + lanosteryl oleate  (endoplasmic reticulum membrane)
   Genes: ARE1

197. acyl-CoA:sterol acyltransferase (oleoyl-CoA:lanosterol), ER membrane (reversible), EC 2.3.1.26
   CoA + lanosteryl oleate => oleoyl-CoA + lanosterol  (endoplasmic reticulum membrane)
   Genes: ARE1

198. acyl-CoA:sterol acyltransferase (oleoyl-CoA:zymosterol), ER membrane, EC 2.3.1.26
   oleoyl-CoA + zymosterol => CoA + zymosteryl oleate  (endoplasmic reticulum membrane)
   Genes: ARE1

199. acyl-CoA:sterol acyltransferase (oleoyl-CoA:zymosterol), ER membrane (reversible), EC 2.3.1.26
   CoA + zymosteryl oleate => oleoyl-CoA + zymosterol  (endoplasmic reticulum membrane)
   Genes: ARE1

200. diacylglycerol acyltransferase (1-16:0, 2-16:1, 3-18:1), ER membrane, EC 2.3.1.20, 2.3.1.22, 2.3.1.26
   oleoyl-CoA + diglyceride (1-16:0, 2-16:1) => CoA + triglyceride (1-16:0, 2-16:1, 3-18:1)  (endoplasmic reticulum membrane)
   Genes: ARE1 or AW171_hschr53414

201. diacylglycerol acyltransferase (1-16:0, 2-18:1, 3-18:1), ER membrane, EC 2.3.1.20, 2.3.1.22, 2.3.1.26
   oleoyl-CoA + diglyceride (1-16:0, 2-18:1) => CoA + triglyceride (1-16:0, 2-18:1, 3-18:1)  (endoplasmic reticulum membrane)
   Genes: ARE1 or AW171_hschr53414

202. diacylglycerol acyltransferase (1-16:1, 2-16:1, 3-18:1), ER membrane, EC 2.3.1.20, 2.3.1.22, 2.3.1.26
   oleoyl-CoA + diglyceride (1-16:1, 2-16:1) => CoA + triglyceride (1-16:1, 2-16:1, 3-18:1)  (endoplasmic reticulum membrane)
   Genes: ARE1 or AW171_hschr53414

203. diacylglycerol acyltransferase (1-16:1, 2-18:1, 3-18:1), ER membrane, EC 2.3.1.20, 2.3.1.22, 2.3.1.26
   oleoyl-CoA + diglyceride (1-16:1, 2-18:1) => CoA + triglyceride (1-16:1, 2-18:1, 3-18:1)  (endoplasmic reticulum membrane)
   Genes: ARE1 or AW171_hschr53414

204. diacylglycerol acyltransferase (1-18:0, 2-16:1, 3-18:1), ER membrane, EC 2.3.1.20, 2.3.1.22, 2.3.1.26
   oleoyl-CoA + diglyceride (1-18:0, 2-16:1) => CoA + triglyceride (1-18:0, 2-16:1, 3-18:1)  (endoplasmic reticulum membrane)
   Genes: ARE1 or AW171_hschr53414

205. diacylglycerol acyltransferase (1-18:0, 2-18:1, 3-18:1), ER membrane, EC 2.3.1.20, 2.3.1.22, 2.3.1.26
   oleoyl-CoA + diglyceride (1-18:0, 2-18:1) => CoA + triglyceride (1-18:0, 2-18:1, 3-18:1)  (endoplasmic reticulum membrane)
   Genes: ARE1 or AW171_hschr53414

206. diacylglycerol acyltransferase (1-18:1, 2-16:1, 3-18:1), ER membrane, EC 2.3.1.20, 2.3.1.22, 2.3.1.26
   oleoyl-CoA + diglyceride (1-18:1, 2-16:1) => CoA + triglyceride (1-18:1, 2-16:1, 3-18:1)  (endoplasmic reticulum membrane)
   Genes: ARE1 or AW171_hschr53414

207. diacylglycerol acyltransferase (1-18:1, 2-18:1, 3-18:1), ER membrane, EC 2.3.1.20, 2.3.1.22, 2.3.1.26
   oleoyl-CoA + diglyceride (1-18:1, 2-18:1) => CoA + triglyceride (1-18:1, 2-18:1, 3-18:1)  (endoplasmic reticulum membrane)
   Genes: ARE1 or AW171_hschr53414

208. acyl-CoA:sterol acyltransferase (palmitoleoyl-CoA:zymosterol), ER membrane, EC 2.3.1.26
   palmitoleoyl-CoA(4-) + zymosterol => CoA + zymosteryl palmitoleate  (endoplasmic reticulum membrane)
   Genes: ARE1

209. acyl-CoA:sterol acyltransferase (palmitoleoyl-CoA:zymosterol), ER membrane (reversible), EC 2.3.1.26
   CoA + zymosteryl palmitoleate => palmitoleoyl-CoA(4-) + zymosterol  (endoplasmic reticulum membrane)
   Genes: ARE1

210. acyl-CoA:sterol acyltransferase (palmitoleoyl-CoA:episterol), ER membrane, EC 2.3.1.26
   palmitoleoyl-CoA(4-) + episterol => CoA + episteryl palmitoleate  (endoplasmic reticulum membrane)
   Genes: ARE1

211. acyl-CoA:sterol acyltransferase (palmitoleoyl-CoA:episterol), ER membrane (reversible), EC 2.3.1.26
   CoA + episteryl palmitoleate => palmitoleoyl-CoA(4-) + episterol  (endoplasmic reticulum membrane)
   Genes: ARE1

212. acyl-CoA:sterol acyltransferase (palmitoleoyl-CoA:ergosterol), ER membrane, EC 2.3.1.26
   palmitoleoyl-CoA(4-) + ergosterol => CoA + ergosteryl palmitoleate  (endoplasmic reticulum membrane)
   Genes: ARE1 or AW171_hschr53414

213. acyl-CoA:sterol acyltransferase (palmitoleoyl-CoA:ergosterol), ER membrane (reversible), EC 2.3.1.26
   CoA + ergosteryl palmitoleate => palmitoleoyl-CoA(4-) + ergosterol  (endoplasmic reticulum membrane)
   Genes: ARE1 or AW171_hschr53414

214. acyl-CoA:sterol acyltransferase (palmitoleoyl-CoA:fecosterol), ER membrane, EC 2.3.1.26
   palmitoleoyl-CoA(4-) + fecosterol => CoA + fecosteryl palmitoleate  (endoplasmic reticulum membrane)
   Genes: ARE1

215. acyl-CoA:sterol acyltransferase (palmitoleoyl-CoA:fecosterol), ER membrane (reversible), EC 2.3.1.26
   CoA + fecosteryl palmitoleate => palmitoleoyl-CoA(4-) + fecosterol  (endoplasmic reticulum membrane)
   Genes: ARE1

216. acyl-CoA:sterol acyltransferase (palmitoleoyl-CoA:lanosterol), ER membrane, EC 2.3.1.26
   palmitoleoyl-CoA(4-) + lanosterol => CoA + lanosteryl palmitoleate  (endoplasmic reticulum membrane)
   Genes: ARE1

217. acyl-CoA:sterol acyltransferase (palmitoleoyl-CoA:lanosterol), ER membrane (reversible), EC 2.3.1.26
   CoA + lanosteryl palmitoleate => palmitoleoyl-CoA(4-) + lanosterol  (endoplasmic reticulum membrane)
   Genes: ARE1

218. diacylglycerol acyltransferase (1-16:0, 2-16:1, 3-16:1), ER membrane, EC 2.3.1.20, 2.3.1.22, 2.3.1.26
   palmitoleoyl-CoA(4-) + diglyceride (1-16:0, 2-16:1) => CoA + triglyceride (1-16:0, 2-16:1, 3-16:1)  (endoplasmic reticulum membrane)
   Genes: ARE1 or AW171_hschr53414

219. diacylglycerol acyltransferase (1-16:0, 2-18:1, 3-16:1), ER membrane, EC 2.3.1.20, 2.3.1.22, 2.3.1.26
   palmitoleoyl-CoA(4-) + diglyceride (1-16:0, 2-18:1) => CoA + triglyceride (1-16:0, 2-18:1, 3-16:1)  (endoplasmic reticulum membrane)
   Genes: ARE1 or AW171_hschr53414

220. diacylglycerol acyltransferase (1-16:1, 2-16:1, 3-16:1), ER membrane, EC 2.3.1.20, 2.3.1.22, 2.3.1.26
   palmitoleoyl-CoA(4-) + diglyceride (1-16:1, 2-16:1) => CoA + triglyceride (1-16:1, 2-16:1, 3-16:1)  (endoplasmic reticulum membrane)
   Genes: ARE1 or AW171_hschr53414

221. diacylglycerol acyltransferase (1-16:1, 2-18:1, 3-16:1), ER membrane, EC 2.3.1.20, 2.3.1.22, 2.3.1.26
   palmitoleoyl-CoA(4-) + diglyceride (1-16:1, 2-18:1) => CoA + triglyceride (1-16:1, 2-18:1, 3-16:1)  (endoplasmic reticulum membrane)
   Genes: ARE1 or AW171_hschr53414

222. diacylglycerol acyltransferase (1-18:0, 2-16:1, 3-16:1), ER membrane, EC 2.3.1.20, 2.3.1.22, 2.3.1.26
   palmitoleoyl-CoA(4-) + diglyceride (1-18:0, 2-16:1) => CoA + triglyceride (1-18:0, 2-16:1, 3-16:1)  (endoplasmic reticulum membrane)
   Genes: ARE1 or AW171_hschr53414

223. diacylglycerol acyltransferase (1-18:0, 2-18:1, 3-16:1), ER membrane, EC 2.3.1.20, 2.3.1.22, 2.3.1.26
   palmitoleoyl-CoA(4-) + diglyceride (1-18:0, 2-18:1) => CoA + triglyceride (1-18:0, 2-18:1, 3-16:1)  (endoplasmic reticulum membrane)
   Genes: ARE1 or AW171_hschr53414

224. diacylglycerol acyltransferase (1-18:1, 2-16:1, 3-16:1), ER membrane, EC 2.3.1.20, 2.3.1.22, 2.3.1.26
   palmitoleoyl-CoA(4-) + diglyceride (1-18:1, 2-16:1) => CoA + triglyceride (1-18:1, 2-16:1, 3-16:1)  (endoplasmic reticulum membrane)
   Genes: ARE1 or AW171_hschr53414

225. diacylglycerol acyltransferase (1-18:1, 2-18:1, 3-16:1), ER membrane, EC 2.3.1.20, 2.3.1.22, 2.3.1.26
   palmitoleoyl-CoA(4-) + diglyceride (1-18:1, 2-18:1) => CoA + triglyceride (1-18:1, 2-18:1, 3-16:1)  (endoplasmic reticulum membrane)
   Genes: ARE1 or AW171_hschr53414